Galactose metabolism in unclassified Bacteroides (metagenomic species pangenome msp_0460)
Subsystem of Gut microbiome atlas model msp_0460, a genome-scale metabolic model of unclassified Bacteroides (metagenomic species pangenome msp_0460). It holds 23 reactions.
The model file names no subsystems; reactions are grouped by the subsystem or pathway that their identifiers have in BiGG, VMH, KEGG or MetaCyc, so a group may be only a fragment of its pathway.

1. UDPglucose 4-epimerase (rxn00214), EC 5.1.3.2
   UDP-glucose <-> UDP-galactose  (cytosol)

2. Galactosylglycerol galactohydrolase (rxn00819), EC 3.2.1.22
   H2O + Galactosylglycerol -> Glycerol + Galactose  (cytosol)

3. ATP:D-galactose 1-phosphotransferase (rxn00808), EC 2.7.1.6
   ATP + Galactose -> ADP + D-Galactose 1-phosphate  (cytosol)

4. D-Galactose:oxygen 6-oxidoreductase (rxn00814), EC 1.1.3.9
   H2O + O2 + Galactose -> H2O2 + H+ + D-Galactonate  (cytosol)

5. D-Galactose:NAD+ 1-oxidoreductase (rxn11551), EC 1.1.1.21
   NADH + H+ + Galactose <-> NAD + Dulcose  (cytosol)

6. D-Galactose:NADP+ 1-oxidoreductase (rxn11552), EC 1.1.1.21
   NADPH + H+ + Galactose <-> NADP + Dulcose  (cytosol)

7. 1-alpha-D-Galactosyl-myo-inositol galactohydrolase (rxn00890), EC 3.2.1.22
   H2O + Galactinol -> Galactose + L-Inositol  (cytosol)

8. Epimelibiose galactohydrolase (rxn00977), EC 3.2.1.22
   H2O + Epimelibiose -> Galactose + D-Mannose  (cytosol)

9. Melibiitol galactohydrolase (rxn02093), EC 3.2.1.22
   H2O + Melibiitol -> Galactose + Sorbitol  (cytosol)

10. D-Galactose 6-phosphate ketol-isomerase (rxn02318), EC 5.3.1.26
   6-Phospho-D-galactose <-> D-Tagatose 6-phosphate  (cytosol)

11. ATP:D-tagatose-6-phosphate 1-phosphotransferase (rxn02314), EC 2.7.1.11, 2.7.1.144, 2.7.1.145, 2.7.1.56
   ATP + D-Tagatose 6-phosphate -> ADP + D-Tagatose 1,6-biphosphate  (cytosol)

12. D-Tagatose 1,6-bisphosphate triosephosphate lyase (rxn00787), EC 4.1.2.40
   D-Tagatose 1,6-biphosphate <-> Glycerone-phosphate + Glyceraldehyde3-phosphate  (cytosol)

13. ITP:D-Tagatose 6-phosphate 1-phosphotransferase (rxn02317), EC 2.7.1.11
   ITP + D-Tagatose 6-phosphate <-> IDP + D-Tagatose 1,6-biphosphate  (cytosol)

14. CTP:D-Tagatose 6-phosphate 1-phosphotransferase (rxn02315), EC 2.7.1.11
   CTP + D-Tagatose 6-phosphate -> CDP + D-Tagatose 1,6-biphosphate  (cytosol)

15. UTP:D-Tagatose 6-phosphate 1-phosphotransferase (rxn02316), EC 2.7.1.11
   UTP + D-Tagatose 6-phosphate -> UDP + D-Tagatose 1,6-biphosphate  (cytosol)

16. a-galactosidase (stachyose) (rxn02596), EC 3.2.1.22
   H2O + Stachyose -> Galactose + Melitose  (cytosol)

17. Raffinose galactohydrolase (rxn00818), EC 3.2.1.22
   H2O + Melitose -> Sucrose + Galactose  (cytosol)

18. alpha-D-Glucoside glucohydrolase (rxn00575), EC 3.2.1.20, 3.2.1.26, 3.2.1.48
   H2O + Sucrose -> D-Glucose + D-Fructose  (cytosol)

19. Raffinose fructohydrolase (rxn01737), EC 3.2.1.26
   H2O + Melitose -> D-Fructose + Melibiose  (cytosol)

20. alpha-D-Glucoside glucohydrolase (rxn00817), EC 3.2.1.20, 3.2.1.22
   H2O + Melibiose -> D-Glucose + Galactose  (cytosol)

21. Stachyose fructohydrolase (rxn02597), EC 3.2.1.26
   H2O + Stachyose -> D-Fructose + Manninotriose  (cytosol)

22. rxn03838, EC 3.2.1.22
   H2O + Manninotriose -> Galactose + Melibiose  (cytosol)

23. Protein-N(pai)-phosphohistidine:D-Galactosamine (rxn11879), EC 2.7.1.69
   H+ + D-Chondrosamine + Protein N-pros-phosphohistidine -> D-Galactosamine 6-phosphate + Protein histidine  (cytosol)